One subsystem of AGORA2 uncultured Clostridium sp ERR1022467, a genome-scale metabolic model of uncultured Clostridium sp ERR1022467, version 2.01: 6 reactions and 22 genes.

1. glutamate racemase, EC 5.1.1.3
   D-Glutamate ⇌ L-glutamate  (cytosol)
   Genes: uncultured_Clostridium_sp_ERR1022467.RAST.CDS.4095 or uncultured_Clostridium_sp_ERR1022467.RAST.CDS.3114

2. L-Alanine Transaminase, EC 2.6.1.2
   2-Oxoglutarate + L-alanine ⇌ L-glutamate + Pyruvate  (cytosol)
   Genes: uncultured_Clostridium_sp_ERR1022467.RAST.CDS.102

3. Glutamine Synthetase, EC 6.3.1.2
   ATP + L-glutamate + Ammonium → ADP + L-glutamine + proton + hydrogenphosphate  (cytosol)
   Genes: (uncultured_Clostridium_sp_ERR1022467.RAST.CDS.3844 or uncultured_Clostridium_sp_ERR1022467.RAST.CDS.1728) or uncultured_Clostridium_sp_ERR1022467.RAST.CDS.5669 or (uncultured_Clostridium_sp_ERR1022467.RAST.CDS.2034 or uncultured_Clostridium_sp_ERR1022467.RAST.CDS.1965)

4. glutaminase, EC 1.4.1.13, 1.4.7.1, 3.5.1.2, 3.5.1.38, 4.3.3.6, 6.3.4.2, 6.3.5.2, 6.3.5.4, 6.3.5.5
   L-glutamine + Water → L-glutamate + Ammonium  (cytosol)
   Genes: (uncultured_Clostridium_sp_ERR1022467.RAST.CDS.3302 or uncultured_Clostridium_sp_ERR1022467.RAST.CDS.6263) or uncultured_Clostridium_sp_ERR1022467.RAST.CDS.5872 or (uncultured_Clostridium_sp_ERR1022467.RAST.CDS.2492 or uncultured_Clostridium_sp_ERR1022467.RAST.CDS.7401) or (uncultured_Clostridium_sp_ERR1022467.RAST.CDS.6264 or uncultured_Clostridium_sp_ERR1022467.RAST.CDS.3303)

5. glutamate dehydrogenase (NADP), EC 1.4.1.4
   L-glutamate + Water + Nicotinamide adenine dinucleotide phosphate ⇌ 2-Oxoglutarate + proton + Nicotinamide adenine dinucleotide phosphate - reduced + Ammonium  (cytosol)
   Genes: (uncultured_Clostridium_sp_ERR1022467.RAST.CDS.3674 or uncultured_Clostridium_sp_ERR1022467.RAST.CDS.101) or (uncultured_Clostridium_sp_ERR1022467.RAST.CDS.1967 or uncultured_Clostridium_sp_ERR1022467.RAST.CDS.520 or uncultured_Clostridium_sp_ERR1022467.RAST.CDS.2036) or (uncultured_Clostridium_sp_ERR1022467.RAST.CDS.2037 or uncultured_Clostridium_sp_ERR1022467.RAST.CDS.1966)

6. L-Glutamate:NADP+ oxidoreductase (transaminating), EC 1.4.1.13
   2 L-glutamate + Nicotinamide adenine dinucleotide phosphate ⇌ 2-Oxoglutarate + L-glutamine + proton + Nicotinamide adenine dinucleotide phosphate - reduced  (cytosol)
   Genes: (uncultured_Clostridium_sp_ERR1022467.RAST.CDS.1967 or uncultured_Clostridium_sp_ERR1022467.RAST.CDS.520 or uncultured_Clostridium_sp_ERR1022467.RAST.CDS.2036) and (uncultured_Clostridium_sp_ERR1022467.RAST.CDS.1966 or uncultured_Clostridium_sp_ERR1022467.RAST.CDS.2037)

Subsystem: Glutamate metabolism